MST1R: predicted functional interactions
Reactome functional interaction network. Organism: Homo sapiens.

- MST1R has a predicted functional interaction (classifier score) with ALK (0.91).